Arginine biosynthesis - Aliiglaciecola sp. LCG003
KEGG pathway alii00220
Organism: Aliiglaciecola sp. LCG003 (Prokaryotes > Bacteria > other Gammaproteobacteria > Aliiglaciecola)
Genes are placed on KEGG's reference pathway by orthology. The organism may not use every step.
Class: Metabolism > Amino acid metabolism

[Ornithine biosynthesis, glutamate => ornithine (module M00028, complete in this genome)]
(1) L-Glutamate => N-Acetyl-L-glutamate. Acetyl-CoA + L-Glutamate <=> CoA + N-Acetyl-L-glutamate (R00259, EC 2.3.1.1). Catalysed by amino-acid N-acetyltransferase: argA (QR722_02985).
(2) N-Acetyl-L-glutamate => N-Acetyl-L-glutamate 5-phosphate. ATP + N-Acetyl-L-glutamate <=> ADP + N-Acetyl-L-glutamate 5-phosphate (R02649, EC 2.7.2.8). Catalysed by acetylglutamate kinase: argB (QR722_03005).
(3) N-Acetyl-L-glutamate 5-phosphate => N-Acetyl-L-glutamate 5-semialdehyde. N-Acetyl-L-glutamate 5-semialdehyde + Orthophosphate + NADP+ <=> N-Acetyl-L-glutamate 5-phosphate + NADPH + H+ (R03443, EC 1.2.1.38). Catalysed by N-acetyl-gamma-glutamyl-phosphate reductase: argC (QR722_03010).
(4) N-Acetyl-L-glutamate 5-semialdehyde => N-Acetylornithine. N-Acetylornithine + 2-Oxoglutarate <=> N-Acetyl-L-glutamate 5-semialdehyde + L-Glutamate (R02283, EC 2.6.1.11). Catalysed by acetylornithine/N-succinyldiaminopimelate aminotransferase: QR722_02885.
(5) N-Acetylornithine => L-Ornithine. N-Acetylornithine + H2O <=> Acetate + L-Ornithine (R00669, EC 3.5.1.16). Catalysed by acetylornithine deacetylase: argE (QR722_03015).

[Arginine biosynthesis, ornithine => arginine (module M00844, complete in this genome)]
(1) Carbamoyl phosphate + L-Ornithine => L-Citrulline. Carbamoyl phosphate + L-Ornithine <=> Orthophosphate + L-Citrulline (R01398, EC 2.1.3.3). Catalysed by ornithine carbamoyltransferase: QR722_03000.
(2) L-Citrulline + L-Aspartate => N-(L-Arginino)succinate. ATP + L-Citrulline + L-Aspartate <=> AMP + Diphosphate + N-(L-Arginino)succinate (R01954, EC 6.3.4.5). Catalysed by argininosuccinate synthase: QR722_02995.
(3) N-(L-Arginino)succinate => L-Arginine + Fumarate. N-(L-Arginino)succinate <=> Fumarate + L-Arginine (R01086, EC 4.3.2.1). Catalysed by argininosuccinate lyase: argH (QR722_02990).

[Ornithine-ammonia cycle (module M00978, partly present)]
(1) Ammonia => L-Glutamine. ATP + L-Glutamate + Ammonia <=> ADP + Orthophosphate + L-Glutamine (R00253, EC 6.3.1.2). Catalysed by glutamine synthetase: glnA (QR722_16560).
(2) L-Glutamine => Carbamoyl phosphate. 2 ATP + L-Glutamine + HCO3- + H2O <=> 2 ADP + Orthophosphate + L-Glutamate + Carbamoyl phosphate (R00575, EC 6.3.5.5). Catalysed by carbamoyl-phosphate synthase large subunit: carB (QR722_11775); carbamoyl-phosphate synthase small subunit: carA (QR722_11780).
(3) Carbamoyl phosphate => L-Citrulline. Reaction R01398 (QR722_03000), as in step 1 of module M00844.
(4) L-Citrulline => N-(L-Arginino)succinate. Reaction R01954 (QR722_02995), as in step 2 of module M00844.
(5) N-(L-Arginino)succinate => L-Arginine. Reaction R01086 (argH), as in step 3 of module M00844.
(6) L-Arginine => CO2 + Ammonia. Reaction R13308. No gene is listed for this step.

[Further reactions]
  N-Acetyl-L-citrulline => L-Citrulline. N-Acetyl-L-citrulline + H2O <=> Acetate + L-Citrulline (R09107, EC 3.5.1.16). Catalysed by acetylornithine deacetylase: argE.
  L-Glutamate <=> Ammonia. L-Glutamate + NAD+ + H2O <=> 2-Oxoglutarate + Ammonia + NADH + H+ (R00243, EC 1.4.1.2). Catalysed by glutamate dehydrogenase: QR722_09735.
  L-Glutamine => Ammonia. L-Glutamine + H2O <=> L-Glutamate + Ammonia (R00256, EC 3.5.1.2, 6.3.5.5). Catalysed by glutaminase: QR722_03110; carbamoyl-phosphate synthase large subunit: carB; carbamoyl-phosphate synthase small subunit: carA.
  2-Oxoglutarate => L-Glutamate. L-Alanine + 2-Oxoglutarate <=> Pyruvate + L-Glutamate (R00258, EC 2.6.1.2). Catalysed by alanine-synthesizing transaminase: QR722_09865.
  2-Oxoglutarate => L-Glutamate. L-Aspartate + 2-Oxoglutarate <=> Oxaloacetate + L-Glutamate (R00355, EC 2.6.1.1). Catalysed by aspartate aminotransferase: QR722_10425.

[Modules complete in this genome]
  Ornithine biosynthesis, glutamate => ornithine (M00028)
  Arginine biosynthesis, ornithine => arginine (M00844)
